Organism: Lentilactobacillus kisonensis DSM 19906 = JCM 15041. Proteins placed by automatic annotation (unreviewed entries).

Sub-pathway: N(2)-acetyl-L-ornithine from L-glutamate
Step 1 of 4: amino-acid N-acetyltransferase (EC 2.3.1.1); glutamate N-acetyltransferase (EC 2.3.1.35). Genes: argJ (FC98_GL002705, A0A0R1NZH7)
  L-glutamate + acetyl-CoA = N-acetyl-L-glutamate + CoA + H(+) [RHEA:24292]
  N(2)-acetyl-L-ornithine + L-glutamate = N-acetyl-L-glutamate + L-ornithine [RHEA:15349]
Step 2 of 4: acetylglutamate kinase (EC 2.7.2.8). Genes: argB (FC98_GL002704, A0A0R1NX52)
  N-acetyl-L-glutamate + ATP = N-acetyl-L-glutamyl 5-phosphate + ADP [RHEA:14629]
Step 3 of 4: N-acetyl-gamma-glutamyl-phosphate reductase (EC 1.2.1.38). Genes: argC (FC98_GL002706, A0A0R1NVJ3)
  N-acetyl-L-glutamate 5-semialdehyde + phosphate + NADP(+) = N-acetyl-L-glutamyl 5-phosphate + NADPH + H(+) [RHEA:21588]

Sub-pathway: carbamoyl phosphate from bicarbonate
Step 1 of 1: carbamoyl-phosphate synthase (glutamine-hydrolyzing) (EC 6.3.5.5). Genes: carA (FC98_GL002534, A0A0R1NPT4), carA (FC98_GL000143, A0A0R1NUR7)
  hydrogencarbonate + L-glutamine + 2 ATP + H2O = carbamoyl phosphate + L-glutamate + 2 ADP + phosphate + 2 H(+) [RHEA:18633]
  L-glutamine + H2O = L-glutamate + NH4(+) [RHEA:15889]

Sub-pathway: L-arginine from L-ornithine and carbamoyl phosphate
Step 2 of 3: argininosuccinate synthase (EC 6.3.4.5). Genes: argG (FC98_GL000687, A0A0R1NYF3)
  L-citrulline + L-aspartate + ATP = 2-(N(omega)-L-arginino)succinate + AMP + diphosphate + H(+) [RHEA:10932]
Step 3 of 3: argininosuccinate lyase (EC 4.3.2.1). Genes: argH (FC98_GL000686, A0A0R1NM22)
  2-(N(omega)-L-arginino)succinate = fumarate + L-arginine [RHEA:24020]

Not placed at a step:
Other members. Genes: argR (FC98_GL002373, A0A0R1NQ19), argR (FC98_GL000198, A0A0R1NTU9)

Pathway: L-arginine biosynthesis (amino-acid biosynthesis) in Lentilactobacillus kisonensis DSM 19906 = JCM 15041.
